Styrene degradation - Dietzia psychralcaliphila
KEGG pathway dpc00643
Organism: Dietzia psychralcaliphila (Prokaryotes > Bacteria > Actinomycetota > Dietzia)
Projected from a reference pathway through KEGG orthologs, so not all of it need apply to this organism.
Class: Metabolism > Xenobiotics biodegradation and metabolism

[Reactions]
- Acrylamide => Acrylic acid. Acrylic acid + Ammonia <=> Acrylamide + H2O (R05551, EC 3.5.1.4). Catalysed by amidase: A6048_02700, A6048_08005, A6048_11990, A6048_13375.
- Phenylacetaldehyde => Phenylacetic acid. Phenylacetaldehyde + NAD+ + H2O <=> Phenylacetic acid + NADH + H+ (R02536, EC 1.2.1.39). Catalysed by phenylacetaldehyde dehydrogenase: A6048_13210.
- 2-Phenylacetamide => Phenylacetic acid. 2-Phenylacetamide + H2O <=> Phenylacetic acid + Ammonia (R02540, EC 3.5.1.4). Catalysed by amidase: A6048_02700, A6048_08005, A6048_11990, A6048_13375.
